Caspase-mediated cleavage of cytoskeletal proteins

Organism: Canis familiaris
Source: Reactome R-CFA-264870

Inferred computationally, by protein orthology, from the curated human pathway; names of forms and residue numbers follow that pathway's proteins.

Part of: Apoptotic cleavage of cellular proteins

PMID: 17254298, 12655297, 17599937

Steps (the source gives no order):

(1) Caspase-mediated cleavage of GAS2
GAS2 -> GAS2(280-313) + GAS2(1-279)
Compartment: cytosol
Catalyst: Caspase-3, Caspase-7, cysteine-type endopeptidase activity (EC 3.4.22.-)
Where:
  Caspase-3, Caspase-7 = any of Caspase-3, Caspase-7
  Caspase-3 = complex of 2 CASP3(29-175):CASP3(176-277)
  CASP3(29-175):CASP3(176-277) = complex of CASP3(29-175), CASP3(176-277)
  Caspase-7 = complex of 2 CASP7(24-198):CASP7(207-303)
  CASP7(24-198):CASP7(207-303) = complex of CASP7(207-303), CASP7(24-198)
PMID: 7489707, 10564664
Follows, from another pathway: Activation of caspase-3 (in Ligand-independent caspase activation via DCC); Cleavage of Procaspase-3 by the apoptosome (in Activation of caspases through apoptosome-mediated cleavage); Cleavage of Procaspase-7 by the apoptosome (in Activation of caspases through apoptosome-mediated cleavage); Dissociation of Caspase-7 from DIABLO:XIAP:Caspase-7 (in SMAC(DIABLO)-mediated dissociation of IAP:caspase complexes)

(2) Caspase-mediated cleavage of vimentin at TNLD (429)
A0A8I3NU02 -> VIM(430-466) homologue A0A8I3NU02 + VIM(2-429)
Compartment: cytosol
Catalyst: active caspase-6, cysteine-type endopeptidase activity (EC 3.4.22.-)
Where:
  active caspase-6 = complex of 2 CASP6(24-179):CASP6(194-293)
  CASP6(24-179):CASP6(194-293) = complex of CASP6(24-179), CASP6(194-293)
PMID: 10469173, 11423904

(3) Caspase-mediated cleavage of plectin-1
PLEC -> PLEC(1-2395) + PLEC(2396-4684)
Compartment: cytosol
Catalyst: active caspase-8, cysteine-type endopeptidase activity (active unit: Caspase-8 dimer) (EC 3.4.22.-)
Where:
  active caspase-8 = complex of 2 Caspase-8 dimer
  Caspase-8 dimer = complex of CASP8(217-374), CASP8(385-479)
PMID: 10891503
Follows, from another pathway: Caspase-8 processing within TLR4 complex (in Ligand-dependent caspase activation)

(4) Caspase-mediated cleavage of Tau
MAPT -> MAPT(422-758) + MAPT(2-421)
Compartment: cytosol
Catalyst: Caspase-3, cysteine-type endopeptidase activity (EC 3.4.22.-)
PMID: 10899937
Follows, from another pathway: Activation of caspase-3 (in Ligand-independent caspase activation via DCC); Cleavage of Procaspase-3 by the apoptosome (in Activation of caspases through apoptosome-mediated cleavage)

(5) Caspase mediated cleavage of HIP-55
SH3GLB2(1-430) -> SH3GLB2(1-361) + SH3GLB2(362-431)
Compartment: cytosol
Catalyst: Caspase-3, cysteine-type endopeptidase activity (EC 3.4.22.-)
PMID: 11689006
Follows, from another pathway: Activation of caspase-3 (in Ligand-independent caspase activation via DCC); Cleavage of Procaspase-3 by the apoptosome (in Activation of caspases through apoptosome-mediated cleavage)

(6) Caspase-mediated cleavage of alpha adducin
ADD1 -> ADD1(1-633) + ADD1(634-737)
Compartment: cytosol
Catalyst: Caspase-3, cysteine-type endopeptidase activity (EC 3.4.22.-)
PMID: 10823823
Follows, from another pathway: Activation of caspase-3 (in Ligand-independent caspase activation via DCC); Cleavage of Procaspase-3 by the apoptosome (in Activation of caspases through apoptosome-mediated cleavage)

(7) Caspase mediated cleavage of alpha-II-Fodrin
SPTAN1 -> SPTAN1(1186-2472) + SPTAN1(1-1185)
Compartment: cytosol
Catalyst: Caspase-3, cysteine-type endopeptidase activity (EC 3.4.22.-)
PMID: 9624143, 12655297
Follows, from another pathway: Activation of caspase-3 (in Ligand-independent caspase activation via DCC); Cleavage of Procaspase-3 by the apoptosome (in Activation of caspases through apoptosome-mediated cleavage)

(8) Caspase mediated cleavage of vimentin at IDVD (259)
A0A8I3NU02 -> VIM(260-466) homologue A0A8I3NU02 + VIM(2-259)
Compartment: cytosol
Catalyst: active caspase-8, cysteine-type endopeptidase activity (active unit: Caspase-8 dimer) (EC 3.4.22.-)
PMID: 11423904, 10469173
Follows, from another pathway: Caspase-8 processing within TLR4 complex (in Ligand-dependent caspase activation)

(9) Caspase-mediated cleavage of gelsolin
GSN -> GSN(404-782) + GSN(28-403)
Compartment: cytosol
Catalyst: Caspase-3, cysteine-type endopeptidase activity (EC 3.4.22.-)
PMID: 9930654, 9323209
Follows, from another pathway: Activation of caspase-3 (in Ligand-independent caspase activation via DCC); Cleavage of Procaspase-3 by the apoptosome (in Activation of caspases through apoptosome-mediated cleavage)

(10) Caspase-mediated cleavage of vimentin at DSVD (85)
A0A8I3NU02 -> VIM(2-85) + VIM(86-466) homologue A0A8I3NU02
Compartment: cytosol
Catalyst: Caspase-3, Caspase-7, cysteine-type endopeptidase activity (EC 3.4.22.-)
PMID: 11423904, 10469173
Follows, from another pathway: Activation of caspase-3 (in Ligand-independent caspase activation via DCC); Cleavage of Procaspase-3 by the apoptosome (in Activation of caspases through apoptosome-mediated cleavage); Cleavage of Procaspase-7 by the apoptosome (in Activation of caspases through apoptosome-mediated cleavage); Dissociation of Caspase-7 from DIABLO:XIAP:Caspase-7 (in SMAC(DIABLO)-mediated dissociation of IAP:caspase complexes)

Genes (12): A0A8I3NU02, ADD1, CASP3, CASP6, CASP7, CASP8, GAS2, GSN, MAPT, PLEC, SH3GLB2, SPTAN1